EMBL GEMs Pelistega indica HM 7: Methylglyoxal Metabolism
Organism: Pelistega indica HM 7
4 reactions and 3 genes.
The model file names no subsystems; reactions are grouped by the subsystem or pathway that their identifiers have in BiGG, VMH, KEGG or MetaCyc, so a group may be only a fragment of its pathway.

- Dihydroxyacetone phosphate -> Methylglyoxal + Phosphate in the cytosol. Methylglyoxal synthase (EC 4.2.3.3), spontaneous (no gene).
- H+ + Methylglyoxal + NADPH -> L-Lactaldehyde + NADP+ in the cytosol. L-Lactaldehyde:NADP+ 1-oxidoreductase (EC 1.2.1.49), no gene assigned.
- Reduced glutathione + Methylglyoxal -> (R)-S-Lactoylglutathione in the cytosol. Lactoylglutathione lyase (EC 4.4.1.5), encoded by WP_023951511.1 or WP_023953391.1.
- H2O + (R)-S-Lactoylglutathione -> Reduced glutathione + H+ + D-Lactate in the cytosol. Hydroxyacylglutathione hydrolase (EC 3.1.2.6), encoded by WP_023950771.1.